PlantSEED subsystem: Rubisco shunt

Organism: Solanum lycopersicum. PlantSEED functional roles with their genes and reactions; genes were assigned by protein similarity to curated Arabidopsis enzymes.

Pyruvate kinase (EC 2.7.1.40)
  genes: LOC101263236 (Solyc08g077180.2.1), LOC101262183 (Solyc03g007810.2.1), Solyc09g008840.2.1, Solyc10g083720.1.1, LOC101256147 (Solyc11g007690.1.1), LOC101261160 (Solyc09g082970.2.1), LOC101259587 (Solyc01g106780.2.1), LOC101265671 (Solyc01g049650.2.1), LOC101250010 (Solyc04g008740.2.1)
  ATP + Pyruvate <=> ADP + Phosphoenolpyruvate + H+
Enolase (EC 4.2.1.11)
  genes: LOC101262427 (Solyc06g076650.2.1), PGH1 (Solyc09g009020.2.1), LOC101247482 (Solyc10g085550.1.1), LOC101267392 (Solyc03g114500.2.1)
  2-Phospho-D-glycerate <=> H2O + Phosphoenolpyruvate
Protein CP12, regulation of Calvin cycle via association/dissociation of PRK/CP12/GAPDH complex
  genes: Solyc04g082910.1.1, LOC101267611 (Solyc06g009630.1.1), Solyc01g079470.2.1
  NADP + Phosphate + Glyceraldehyde3-phosphate <=> NADPH + H+ + 1,3-Bisphospho-D-glycerate
  ATP + D-Ribulose5-phosphate <=> ADP + H+ + D-Ribulose 1,5-bisphosphate
2,3-bisphosphoglycerate-dependent phosphoglycerate mutase (EC 5.4.2.11)
  genes: LOC101265817 (Solyc04g054820.2.1), Solyc04g072800.2.1
  2-Phospho-D-glycerate <=> 3-Phosphoglycerate
2,3-bisphosphoglycerate-independent phosphoglycerate mutase (EC 5.4.2.12)
  genes: LOC101251587 (Solyc06g005370.2.1), LOC101248497 (Solyc07g044840.2.1)
  2-Phospho-D-glycerate <=> 3-Phosphoglycerate
Ribulose bisphosphate carboxylase large chain (EC 4.1.1.39)
  genes: Solyc07g021200.1.1, Solyc04g039840.1.1, Solyc12g062540.1.1, Solyc12g062550.1.1, Solyc01g007330.2.1, Solyc02g077860.1.1, Solyc00g203660.1.1, Solyc12g062560.1.1, Solyc07g021190.1.1
  O2 + D-Ribulose 1,5-bisphosphate => 2 H+ + 3-Phosphoglycerate + 2-Phosphoglycolate
  H2O + CO2 + D-Ribulose 1,5-bisphosphate <=> 2 H+ + 2 3-Phosphoglycerate
Ribulose bisphosphate carboxylase small chain (EC 4.1.1.39)
  genes: LOC101257875 (Solyc07g017950.2.1), rbcS1 (Solyc02g063150.2.1), RBCS4 (Solyc02g085950.2.1), LOC543974 (Solyc03g034220.2.1)
  O2 + D-Ribulose 1,5-bisphosphate => 2 H+ + 3-Phosphoglycerate + 2-Phosphoglycolate
  H2O + CO2 + D-Ribulose 1,5-bisphosphate <=> 2 H+ + 2 3-Phosphoglycerate
Transketolase (EC 2.2.1.1)
  genes: LOC101251315 (Solyc01g018020.1.1), LOC101245299 (Solyc10g018300.1.1), Solyc05g050970.2.1
  Glyceraldehyde3-phosphate + beta-D-Fructose 6-phosphate <=> D-Xylulose5-phosphate + D-Erythrose4-phosphate
  Glyceraldehyde3-phosphate + Sedoheptulose7-phosphate <=> ribose-5-phosphate + D-Xylulose5-phosphate
Ribose 5-phosphate isomerase A (EC 5.3.1.6)
  genes: Solyc05g008370.1.1, LOC101264255 (Solyc01g097460.2.1)
  ribose-5-phosphate <=> D-Ribulose5-phosphate
Phosphoribulokinase (EC 2.7.1.19)
  genes: LOC101255322 (Solyc08g076220.2.1)
  ATP + D-Ribulose5-phosphate <=> ADP + H+ + D-Ribulose 1,5-bisphosphate
Transaldolase (EC 2.2.1.2)
  genes: LOC543811 (Solyc08g079070.2.1), Solyc00g006800.2.1
  Glyceraldehyde3-phosphate + Sedoheptulose7-phosphate <=> D-Erythrose4-phosphate + beta-D-Fructose 6-phosphate
Ribulose-phosphate 3-epimerase (EC 5.1.3.1)
  genes: LOC101262009 (Solyc05g007260.2.1), LOC101264109 (Solyc03g115820.2.1)
  D-Ribulose5-phosphate <=> D-Xylulose5-phosphate

Class: Central Carbon

MetaCyc pathways covered: Rubisco shunt